Oxidative phosphorylation in Sphingomonas parapaucimobilis NBRC 15100

Class: Energy metabolism. Proteins placed by automatic annotation (unreviewed entries).

Member: cytochrome-c oxidase (EC 7.1.1.9). Genes: SP5_013_00180 (A0A0A1W408), ctaD (SP5_040_00150, A0A0A1W6F8)
  4 Fe(II)-[cytochrome c] + O2 + 8 H(+)(in) = 4 Fe(III)-[cytochrome c] + 2 H2O + 4 H(+)(out) [RHEA:11436]
